Selenocompound metabolism in Saccharibacillus brassicae
Subsystem of 2583377.4 (emmamglass/ProbioticsAndWomensHealth), a genome-scale metabolic model of Saccharibacillus brassicae. It holds 8 reactions and 44 genes.
The model file names no subsystems; reactions are grouped by the subsystem or pathway that their identifiers have in BiGG, VMH, KEGG or MetaCyc, so a group may be only a fragment of its pathway.
Gene identifiers with a prefix, such as kfv:AS188_07430, appear to be sequence matches in KEGG and can belong to other species.

1. Hydrogen selenide:NADP+ oxidoreductase, EC 1.8.1.-, 1.8.1.9
   Selenite + 3 NADPH + 4 H+ <=> 3 H2O + 3 NADP + Selenide  (cytosol)
   Genes: kfv:AS188_07430 or saca:FFV09_20255 or mmin:MMIN_38450 or plt:Plut_1516 or saca:FFV09_11320 or saca:FFV09_20025 or lbo:LBWT_25140 or elm:ELI_0642 or sphz:E3D81_00260 or cte:CT1512 or rop:ROP_71870 or saca:FFV09_07140 or mrs:Murru_0974 or pmw:B2K_17170 or msa:Mycsm_06440

2. Selenide,Water Dikinase, EC 2.7.9.3
   Selenide + H2O + ATP <=> Selenophosphate + Phosphate + AMP + H+  (cytosol)
   Genes: saca:FFV09_15055 or gps:C427_0574 or tni:TVNIR_2414 or msq:BKP64_05535

3. Selenocysteine synthase, EC 2.9.1.1
   L-Seryl-tRNA(Sec) + Selenophosphate <=> L-Selenocysteinyl-tRNA(Sec) + Phosphate + 2 H+  (cytosol)
   Genes: saca:FFV09_11010

4. methaneselenol:NADP+ oxidoreductase, EC 1.8.1.9
   Methylselenic acid + 2 NADPH + 3 H+ <=> Methaneselenol + 2 H2O + 2 NADP  (cytosol)
   Genes: kfv:AS188_07430 or saca:FFV09_20255 or mmin:MMIN_38450 or plt:Plut_1516 or saca:FFV09_11320 or saca:FFV09_20025 or lbo:LBWT_25140 or elm:ELI_0642 or sphz:E3D81_00260 or cte:CT1512 or rop:ROP_71870 or saca:FFV09_07140 or mrs:Murru_0974 or pmw:B2K_17170 or msa:Mycsm_06440

5. ATP:selenate adenylyltransferase, EC 2.7.7.4
   Selenate + ATP <=> PPi + Adenylylselenate  (cytosol)
   Genes: bju:BJ6T_83700 or maqu:Maq22A_c18930 or pmob:HG718_01310 or bob:GN304_01215 or ceg:D0C16_03225 or saca:FFV09_07525 or aoz:HUE56_19560 or aeh:Mlg_1260 or met:M446_5479 or gur:Gura_3828 or rpb:RPB_1042

6. O-phosphorylhomoserine phosphate-lyase (adding selenocysteine), EC 2.5.1.48
   O-Phosphorylhomoserine + Selenocysteine <=> Phosphate + Selenocystathionine  (cytosol)
   Genes: pbj:VN24_07060 or saca:FFV09_17665

7. Selenocystathionine L-homocysteine-lyase (deaminating), EC 4.4.1.8
   Selenocystathionine + H2O <=> NH3 + Pyruvate + Selenohomocysteine  (cytosol)
   Genes: saca:FFV09_17670 or saca:FFV09_15365 or fpe:Ferpe_0257 or fno:Fnod_0217 or tta:Theth_1508

8. 5-methyltetrahydropteroyltri-L-glutamate:L-selenohomocysteine Se-methyltransferase, EC 2.1.1.13, 2.1.1.14
   Selenohomocysteine + 5-Methyltetrahydropteroyltri-L-glutamate <=> Selenomethionine + Tetrahydropteroyltri-L-glutamate  (cytosol)
   Genes: saca:FFV09_11485 or saca:FFV09_21060 or daa:AKL17_2636 or saca:FFV09_21065 or saca:FFV09_23365 or saca:FFV09_10355

Genes: saca:FFV09_11485, saca:FFV09_21060, daa:AKL17_2636, saca:FFV09_21065, saca:FFV09_23365, saca:FFV09_10355, saca:FFV09_15055, gps:C427_0574, tni:TVNIR_2414, msq:BKP64_05535, kfv:AS188_07430, saca:FFV09_20255, mmin:MMIN_38450, plt:Plut_1516, saca:FFV09_11320, saca:FFV09_20025, lbo:LBWT_25140, elm:ELI_0642, sphz:E3D81_00260, cte:CT1512, rop:ROP_71870, saca:FFV09_07140, mrs:Murru_0974, pmw:B2K_17170, msa:Mycsm_06440, bju:BJ6T_83700, maqu:Maq22A_c18930, pmob:HG718_01310, bob:GN304_01215, ceg:D0C16_03225, saca:FFV09_07525, aoz:HUE56_19560, aeh:Mlg_1260, met:M446_5479, gur:Gura_3828, rpb:RPB_1042, saca:FFV09_11010, saca:FFV09_17670, saca:FFV09_15365, fpe:Ferpe_0257, fno:Fnod_0217, tta:Theth_1508, pbj:VN24_07060, saca:FFV09_17665